# Sme2.5_02142.1_g00008.1 targets

Organism: Solanum melongena
Source: PlantRegMap
Method: promoter scan with the factor's binding motif, no further support

Genes with the motif in their promoter (356):
Sme2.5_00002.1_g00039.1, Sme2.5_00003.1_g00040.1, Sme2.5_00008.1_g00041.1, Sme2.5_00009.1_g00021.1, Sme2.5_00014.1_g00016.1, Sme2.5_00016.1_g00017.1, Sme2.5_00018.1_g00023.1, Sme2.5_00023.1_g00008.1, Sme2.5_00031.1_g00020.1, Sme2.5_00034.1_g00019.1, Sme2.5_00036.1_g00021.1, Sme2.5_00040.1_g00006.1, Sme2.5_00046.1_g00002.1, Sme2.5_00046.1_g00003.1, Sme2.5_00048.1_g00011.1, Sme2.5_00054.1_g00015.1, Sme2.5_00065.1_g00025.1, Sme2.5_00066.1_g00021.1, Sme2.5_00085.1_g00045.1, Sme2.5_00094.1_g00017.1, Sme2.5_00100.1_g00016.1, Sme2.5_00127.1_g00012.1, Sme2.5_00136.1_g00024.1, Sme2.5_00144.1_g00021.1, Sme2.5_00146.1_g00021.1,
Sme2.5_00147.1_g00015.1, Sme2.5_00151.1_g00014.1, Sme2.5_00161.1_g00024.1, Sme2.5_00163.1_g00012.1, Sme2.5_00165.1_g00014.1, Sme2.5_00168.1_g00010.1, Sme2.5_00172.1_g00028.1, Sme2.5_00173.1_g00013.1, Sme2.5_00193.1_g00009.1, Sme2.5_00194.1_g00013.1, Sme2.5_00204.1_g00002.1, Sme2.5_00209.1_g00008.1, Sme2.5_00211.1_g00001.1, Sme2.5_00248.1_g00009.1, Sme2.5_00269.1_g00006.1, Sme2.5_00276.1_g00009.1, Sme2.5_00279.1_g00010.1, Sme2.5_00289.1_g00006.1, Sme2.5_00294.1_g00006.1, Sme2.5_00319.1_g00014.1, Sme2.5_00351.1_g00020.1, Sme2.5_00368.1_g00004.1, Sme2.5_00377.1_g00007.1, Sme2.5_00381.1_g00014.1, Sme2.5_00400.1_g00015.1,
Sme2.5_00417.1_g00018.1, Sme2.5_00425.1_g00009.1, Sme2.5_00429.1_g00012.1, Sme2.5_00446.1_g00023.1, Sme2.5_00453.1_g00013.1, Sme2.5_00464.1_g00002.1, Sme2.5_00464.1_g00003.1, Sme2.5_00464.1_g00013.1, Sme2.5_00476.1_g00001.1, Sme2.5_00483.1_g00012.1, Sme2.5_00496.1_g00008.1, Sme2.5_00499.1_g00016.1, Sme2.5_00501.1_g00005.1, Sme2.5_00505.1_g00005.1, Sme2.5_00519.1_g00004.1, Sme2.5_00522.1_g00002.1, Sme2.5_00528.1_g00009.1, Sme2.5_00563.1_g00011.1, Sme2.5_00605.1_g00005.1, Sme2.5_00609.1_g00008.1, Sme2.5_00643.1_g00002.1, Sme2.5_00676.1_g00003.1, Sme2.5_00703.1_g00018.1, Sme2.5_00726.1_g00011.1, Sme2.5_00748.1_g00007.1,
Sme2.5_00795.1_g00008.1, Sme2.5_00797.1_g00013.1, Sme2.5_00804.1_g00016.1, Sme2.5_00852.1_g00014.1, Sme2.5_00877.1_g00003.1, Sme2.5_00900.1_g00011.1, Sme2.5_00912.1_g00011.1, Sme2.5_00915.1_g00002.1, Sme2.5_00946.1_g00007.1, Sme2.5_00956.1_g00009.1, Sme2.5_00957.1_g00007.1, Sme2.5_01006.1_g00002.1, Sme2.5_01034.1_g00005.1, Sme2.5_01040.1_g00007.1, Sme2.5_01096.1_g00007.1, Sme2.5_01135.1_g00009.1, Sme2.5_01145.1_g00003.1, Sme2.5_01147.1_g00002.1, Sme2.5_01148.1_g00004.1, Sme2.5_01155.1_g00009.1, Sme2.5_01191.1_g00010.1, Sme2.5_01191.1_g00012.1, Sme2.5_01222.1_g00009.1, Sme2.5_01232.1_g00010.1, Sme2.5_01249.1_g00005.1,
Sme2.5_01282.1_g00007.1, Sme2.5_01292.1_g00003.1, Sme2.5_01310.1_g00006.1, Sme2.5_01314.1_g00006.1, Sme2.5_01319.1_g00006.1, Sme2.5_01323.1_g00006.1, Sme2.5_01325.1_g00007.1, Sme2.5_01441.1_g00008.1, Sme2.5_01505.1_g00001.1, Sme2.5_01519.1_g00005.1, Sme2.5_01519.1_g00008.1, Sme2.5_01536.1_g00005.1, Sme2.5_01542.1_g00007.1, Sme2.5_01565.1_g00001.1, Sme2.5_01599.1_g00007.1, Sme2.5_01612.1_g00003.1, Sme2.5_01664.1_g00008.1, Sme2.5_01687.1_g00006.1, Sme2.5_01731.1_g00007.1, Sme2.5_01766.1_g00005.1, Sme2.5_01797.1_g00002.1, Sme2.5_01818.1_g00002.1, Sme2.5_01895.1_g00002.1, Sme2.5_01901.1_g00003.1, Sme2.5_01907.1_g00002.1,
Sme2.5_01907.1_g00008.1, Sme2.5_01921.1_g00003.1, Sme2.5_01944.1_g00005.1, Sme2.5_01944.1_g00006.1, Sme2.5_01977.1_g00003.1, Sme2.5_02032.1_g00007.1, Sme2.5_02071.1_g00004.1, Sme2.5_02071.1_g00005.1, Sme2.5_02129.1_g00001.1, Sme2.5_02157.1_g00004.1, Sme2.5_02192.1_g00004.1, Sme2.5_02229.1_g00003.1, Sme2.5_02262.1_g00002.1, Sme2.5_02317.1_g00002.1, Sme2.5_02321.1_g00005.1, Sme2.5_02377.1_g00008.1, Sme2.5_02380.1_g00004.1, Sme2.5_02391.1_g00002.1, Sme2.5_02393.1_g00005.1, Sme2.5_02420.1_g00001.1, Sme2.5_02429.1_g00004.1, Sme2.5_02435.1_g00001.1, Sme2.5_02469.1_g00010.1, Sme2.5_02470.1_g00003.1, Sme2.5_02471.1_g00008.1,
Sme2.5_02502.1_g00001.1, Sme2.5_02502.1_g00002.1, Sme2.5_02541.1_g00002.1, Sme2.5_02551.1_g00004.1, Sme2.5_02639.1_g00002.1, Sme2.5_02738.1_g00005.1, Sme2.5_02921.1_g00009.1, Sme2.5_02923.1_g00004.1, Sme2.5_02943.1_g00002.1, Sme2.5_02959.1_g00005.1, Sme2.5_03004.1_g00007.1, Sme2.5_03020.1_g00003.1, Sme2.5_03032.1_g00006.1, Sme2.5_03042.1_g00003.1, Sme2.5_03072.1_g00005.1, Sme2.5_03073.1_g00007.1, Sme2.5_03074.1_g00003.1, Sme2.5_03271.1_g00008.1, Sme2.5_03271.1_g00009.1, Sme2.5_03351.1_g00003.1, Sme2.5_03371.1_g00007.1, Sme2.5_03385.1_g00003.1, Sme2.5_03393.1_g00002.1, Sme2.5_03424.1_g00006.1, Sme2.5_03479.1_g00001.1,
Sme2.5_03537.1_g00008.1, Sme2.5_03787.1_g00009.1, Sme2.5_03906.1_g00004.1, Sme2.5_03943.1_g00003.1, Sme2.5_03974.1_g00001.1, Sme2.5_03991.1_g00003.1, Sme2.5_04008.1_g00004.1, Sme2.5_04053.1_g00001.1, Sme2.5_04054.1_g00007.1, Sme2.5_04069.1_g00008.1, Sme2.5_04097.1_g00009.1, Sme2.5_04102.1_g00023.1, Sme2.5_04128.1_g00003.1, Sme2.5_04159.1_g00008.1, Sme2.5_04177.1_g00006.1, Sme2.5_04200.1_g00003.1, Sme2.5_04220.1_g00001.1, Sme2.5_04280.1_g00003.1, Sme2.5_04301.1_g00002.1, Sme2.5_04334.1_g00003.1, Sme2.5_04409.1_g00001.1, Sme2.5_04471.1_g00006.1, Sme2.5_04485.1_g00004.1, Sme2.5_04485.1_g00005.1, Sme2.5_04531.1_g00003.1,
Sme2.5_04756.1_g00002.1, Sme2.5_04773.1_g00003.1, Sme2.5_04934.1_g00002.1, Sme2.5_04939.1_g00002.1, Sme2.5_04959.1_g00004.1, Sme2.5_05036.1_g00004.1, Sme2.5_05036.1_g00005.1, Sme2.5_05066.1_g00001.1, Sme2.5_05130.1_g00007.1, Sme2.5_05161.1_g00004.1, Sme2.5_05164.1_g00005.1, Sme2.5_05184.1_g00002.1, Sme2.5_05249.1_g00005.1, Sme2.5_05333.1_g00001.1, Sme2.5_05405.1_g00004.1, Sme2.5_05428.1_g00002.1, Sme2.5_05447.1_g00002.1, Sme2.5_05570.1_g00002.1, Sme2.5_05582.1_g00001.1, Sme2.5_05592.1_g00001.1, Sme2.5_05723.1_g00004.1, Sme2.5_05789.1_g00002.1, Sme2.5_05831.1_g00005.1, Sme2.5_05845.1_g00001.1, Sme2.5_05899.1_g00004.1,
Sme2.5_05970.1_g00003.1, Sme2.5_06091.1_g00004.1, Sme2.5_06092.1_g00002.1, Sme2.5_06095.1_g00002.1, Sme2.5_06119.1_g00002.1, Sme2.5_06185.1_g00004.1, Sme2.5_06230.1_g00001.1, Sme2.5_06330.1_g00004.1, Sme2.5_06417.1_g00004.1, Sme2.5_06455.1_g00003.1, Sme2.5_06510.1_g00002.1, Sme2.5_06763.1_g00002.1, Sme2.5_06806.1_g00002.1, Sme2.5_06806.1_g00004.1, Sme2.5_06813.1_g00001.1, Sme2.5_06926.1_g00005.1, Sme2.5_06926.1_g00006.1, Sme2.5_06965.1_g00001.1, Sme2.5_07038.1_g00001.1, Sme2.5_07038.1_g00005.1, Sme2.5_07075.1_g00001.1, Sme2.5_07106.1_g00001.1, Sme2.5_07116.1_g00002.1, Sme2.5_07121.1_g00002.1, Sme2.5_07287.1_g00003.1,
Sme2.5_07287.1_g00004.1, Sme2.5_07307.1_g00003.1, Sme2.5_07338.1_g00001.1, Sme2.5_07358.1_g00006.1, Sme2.5_07373.1_g00003.1, Sme2.5_07390.1_g00002.1, Sme2.5_07394.1_g00003.1, Sme2.5_07422.1_g00003.1, Sme2.5_07499.1_g00002.1, Sme2.5_07743.1_g00001.1, Sme2.5_07779.1_g00002.1, Sme2.5_07837.1_g00001.1, Sme2.5_07926.1_g00004.1, Sme2.5_08144.1_g00002.1, Sme2.5_08155.1_g00005.1, Sme2.5_08309.1_g00005.1, Sme2.5_08678.1_g00002.1, Sme2.5_08812.1_g00001.1, Sme2.5_08824.1_g00001.1, Sme2.5_08940.1_g00001.1, Sme2.5_08957.1_g00003.1, Sme2.5_08994.1_g00003.1, Sme2.5_09104.1_g00001.1, Sme2.5_09143.1_g00001.1, Sme2.5_09206.1_g00002.1,
Sme2.5_09301.1_g00001.1, Sme2.5_09353.1_g00001.1, Sme2.5_09534.1_g00001.1, Sme2.5_09690.1_g00002.1, Sme2.5_09817.1_g00002.1, Sme2.5_09993.1_g00001.1, Sme2.5_10288.1_g00001.1, Sme2.5_10345.1_g00001.1, Sme2.5_10474.1_g00002.1, Sme2.5_10624.1_g00003.1, Sme2.5_10631.1_g00001.1, Sme2.5_10631.1_g00002.1, Sme2.5_10685.1_g00004.1, Sme2.5_10900.1_g00001.1, Sme2.5_11045.1_g00002.1, Sme2.5_11075.1_g00003.1, Sme2.5_11356.1_g00001.1, Sme2.5_11549.1_g00002.1, Sme2.5_11713.1_g00001.1, Sme2.5_11732.1_g00001.1, Sme2.5_11736.1_g00002.1, Sme2.5_11740.1_g00004.1, Sme2.5_11740.1_g00005.1, Sme2.5_11809.1_g00001.1, Sme2.5_11826.1_g00002.1,
Sme2.5_12024.1_g00001.1, Sme2.5_12255.1_g00001.1, Sme2.5_12345.1_g00001.1, Sme2.5_12368.1_g00003.1, Sme2.5_12436.1_g00002.1, Sme2.5_12867.1_g00001.1, Sme2.5_13417.1_g00001.1, Sme2.5_13443.1_g00001.1, Sme2.5_13450.1_g00001.1, Sme2.5_13492.1_g00002.1, Sme2.5_13496.1_g00002.1, Sme2.5_13596.1_g00001.1, Sme2.5_13790.1_g00001.1, Sme2.5_13793.1_g00001.1, Sme2.5_14319.1_g00002.1, Sme2.5_14393.1_g00002.1, Sme2.5_15002.1_g00001.1, Sme2.5_15140.1_g00001.1, Sme2.5_15427.1_g00001.1, Sme2.5_15780.1_g00001.1, Sme2.5_15975.1_g00001.1, Sme2.5_16118.1_g00002.1, Sme2.5_16246.1_g00001.1, Sme2.5_16672.1_g00001.1, Sme2.5_16700.1_g00001.1,
Sme2.5_16807.1_g00001.1, Sme2.5_17520.1_g00001.1, Sme2.5_17727.1_g00002.1, Sme2.5_18160.1_g00001.1, Sme2.5_18239.1_g00001.1, Sme2.5_18380.1_g00001.1, Sme2.5_18526.1_g00001.1, Sme2.5_18780.1_g00001.1, Sme2.5_18948.1_g00001.1, Sme2.5_19240.1_g00002.1, Sme2.5_19574.1_g00001.1, Sme2.5_20775.1_g00001.1, Sme2.5_21039.1_g00001.1, Sme2.5_21042.1_g00001.1, Sme2.5_21422.1_g00002.1, Sme2.5_21786.1_g00001.1, Sme2.5_22767.1_g00001.1, Sme2.5_22805.1_g00001.1, Sme2.5_23558.1_g00001.1, Sme2.5_25518.1_g00001.1, Sme2.5_25728.1_g00002.1, Sme2.5_27544.1_g00001.1, Sme2.5_28637.1_g00001.1, Sme2.5_29274.1_g00001.1, Sme2.5_29581.1_g00001.1,
Sme2.5_29675.1_g00001.1, Sme2.5_30574.1_g00001.1, Sme2.5_30705.1_g00001.1, Sme2.5_30809.1_g00001.1, Sme2.5_31308.1_g00001.1, Sme2.5_32873.1_g00001.1
